Hypericibacter-adhaerens (paromita98/RECONSTRUCTION-OF-GENOME-SCALE-METABOLIC-MODEL): L-homophenylalanine biosynthesis
Organism: Hypericibacter adhaerens
3 reactions and 3 genes.

reaction | equation | compartment | EC | gene rule | PMID
rxn00491_c0: L-phenylalanine:pyruvate aminotransferase | Pyruvate + L-Phenylalanine <-> L-Alanine + Phenylpyruvate | cytosol | 2.6.1.58 | - | -
rxn16114_c0: L-tyrosine:pyruvate aminotransferase | Pyruvate + L-Tyrosine <-> L-Alanine + p-hydroxyphenylpyruvate | cytosol | 2.6.1.58 | - | -
rxn00493_c0: L-Phenylalanine:2-oxoglutarate aminotransferase | 2-Oxoglutarate + L-Phenylalanine <-> L-Glutamate + Phenylpyruvate | cytosol | 2.6.1.1, 2.6.1.57, 2.6.1.27 | NZ_CP042582_1_1110883_1112049 or NZ_CP042582_1_1936858_1938024 or NZ_CP042582_1_2632796_2633956 | -